# Multi-process regulation > calcium-dependent signalling > CBL-CIPK calcium sensor and kinase complex

Organism: Trifolium pratense
Source: MapMan bin assignment (PLAZA 5.0)

Multi-process regulation > calcium-dependent signalling > CBL-CIPK calcium sensor and kinase complex > calcium sensor (CBL) (15):
- TPR.G10473
- TPR.G1259
- TPR.G13036
- TPR.G13787
- TPR.G17942
- TPR.G19380
- TPR.G20563
- TPR.G24661
- TPR.G24663
- TPR.G3388
- TPR.G3406
- TPR.G39806
- TPR.G5947
- TPR.G7351
- TPR.G7918

Multi-process regulation > calcium-dependent signalling > CBL-CIPK calcium sensor and kinase complex > CBL-dependent protein kinase (CIPK) (25):
- TPR.G11312
- TPR.G12667
- TPR.G18495
- TPR.G19163
- TPR.G22477
- TPR.G24410
- TPR.G24691
- TPR.G24971
- TPR.G25282
- TPR.G25286
- TPR.G25729
- TPR.G25758
- TPR.G25762
- TPR.G26487
- TPR.G27051
- TPR.G27340
- TPR.G27342
- TPR.G27794
- TPR.G31227
- TPR.G38915
- TPR.G39185
- TPR.G4367
- TPR.G4448
- TPR.G4954
- TPR.G5296

Identifier: 27.7.6
Parent bin: Multi-process regulation > calcium-dependent signalling
Child terms with annotated genes: Multi-process regulation > calcium-dependent signalling > CBL-CIPK calcium sensor and kinase complex > calcium sensor (CBL) (15); Multi-process regulation > calcium-dependent signalling > CBL-CIPK calcium sensor and kinase complex > CBL-dependent protein kinase (CIPK) (25)
